Pathway: Alanine, aspartate and glutamate metabolism - Streptococcus uberis
KEGG pathway sub00250
Organism: Streptococcus uberis (Prokaryotes > Bacteria > Bacilli > Streptococcus)
The steps and any description are KEGG's general ones. This genome's genes are matched to them by orthology.
Class: Metabolism > Amino acid metabolism

## Reactions
- Succinate semialdehyde => Succinate. Succinate semialdehyde + NAD+ + H2O <=> Succinate + NADH + H+ (R00713, EC 1.2.1.16). Catalysed by succinate-semialdehyde dehydrogenase / glutarate-semialdehyde dehydrogenase: SUB1058.
- Succinate semialdehyde => Succinate. Succinate semialdehyde + NADP+ + H2O <=> Succinate + NADPH + H+ (R00714, EC 1.2.1.16, 1.2.1.79). Catalysed by succinate-semialdehyde dehydrogenase / glutarate-semialdehyde dehydrogenase: SUB1058.
- L-Glutamate <=> Ammonia + 2-Oxoglutarate. L-Glutamate + NADP+ + H2O <=> 2-Oxoglutarate + Ammonia + NADPH + H+ (R00248, EC 1.4.1.4). Catalysed by glutamate dehydrogenase (NADP+): gdh (SUB0762).
- L-Glutamate => L-Glutamine. ATP + L-Glutamate + Ammonia <=> ADP + Orthophosphate + L-Glutamine (R00253, EC 6.3.1.2). Catalysed by glutamine synthetase: glnA (SUB1626).
- L-Glutamine => Ammonia + L-Glutamate. L-Glutamine + H2O <=> L-Glutamate + Ammonia (R00256, EC 6.3.5.5). Catalysed by carbamoyl-phosphate synthase large subunit: carB (SUB0735); carbamoyl-phosphate synthase small subunit: carA (SUB0734).
- L-Glutamine => Carbamoyl phosphate. 2 ATP + L-Glutamine + HCO3- + H2O <=> 2 ADP + Orthophosphate + L-Glutamate + Carbamoyl phosphate (R00575, EC 6.3.5.5). Catalysed by carbamoyl-phosphate synthase large subunit: carB; carbamoyl-phosphate synthase small subunit: carA.
- L-Glutamine => D-Glucosamine 6-phosphate. L-Glutamine + D-Fructose 6-phosphate <=> L-Glutamate + D-Glucosamine 6-phosphate (R00768, EC 2.6.1.16). Catalysed by glutamine---fructose-6-phosphate transaminase (isomerizing): glmS (SUB0998).
- L-Glutamine => 5-Phosphoribosylamine. 5-Phosphoribosylamine + Diphosphate + L-Glutamate <=> L-Glutamine + 5-Phospho-alpha-D-ribose 1-diphosphate + H2O (R01072, EC 2.4.2.14). Catalysed by amidophosphoribosyltransferase: purF (SUB0027).
- L-Alanine <=> Pyruvate. L-Alanine + 2-Oxoglutarate <=> Pyruvate + L-Glutamate (R00258, EC 2.6.1.2). Catalysed by alanine-synthesizing transaminase: SUB1529.
- L-Aspartate => L-Asparagine. ATP + L-Aspartate + Ammonia <=> AMP + Diphosphate + L-Asparagine (R00483, EC 6.3.1.1). Catalysed by aspartate--ammonia ligase: asnA (SUB1323).
- L-Asparagine => L-Aspartate. L-Asparagine + H2O <=> L-Aspartate + Ammonia (R00485, EC 3.5.1.1). Catalysed by L-asparaginase: asnB (SUB1532).
- L-Asparagine => 2-Oxosuccinamate. L-Asparagine + 2-Oxo acid <=> 2-Oxosuccinamate + L-Amino acid (R01346, EC 2.6.1.14). Catalysed by asparagine---oxo-acid transaminase: aspC (SUB0628).
- L-Aspartate => N6-(1,2-Dicarboxyethyl)-AMP. GTP + IMP + L-Aspartate <=> GDP + Orthophosphate + N6-(1,2-Dicarboxyethyl)-AMP (R01135, EC 6.3.4.4). Catalysed by adenylosuccinate synthase: purA (SUB0152).
- N6-(1,2-Dicarboxyethyl)-AMP => Fumarate. N6-(1,2-Dicarboxyethyl)-AMP <=> Fumarate + AMP (R01083, EC 4.3.2.2). Catalysed by adenylosuccinate lyase: purB (SUB0056).
- L-Aspartate => N-Carbamoyl-L-aspartate. Carbamoyl phosphate + L-Aspartate <=> Orthophosphate + N-Carbamoyl-L-aspartate (R01397, EC 2.1.3.2). Catalysed by aspartate carbamoyltransferase catalytic subunit: pyrB (SUB0733).
- L-Aspartate => N-(L-Arginino)succinate. ATP + L-Citrulline + L-Aspartate <=> AMP + Diphosphate + N-(L-Arginino)succinate (R01954, EC 6.3.4.5). Catalysed by argininosuccinate synthase: argG (SUB1669).
- N-(L-Arginino)succinate => Fumarate. N-(L-Arginino)succinate <=> Fumarate + L-Arginine (R01086, EC 4.3.2.1). Catalysed by argininosuccinate lyase: argH (SUB1668).
